Regulon: LOC104808570 targets
Species: Tarenaya hassleriana
Database: PlantRegMap
Product: protein tesmin/TSO1-like CXC 2
Method: promoter motif matches that lie in conserved elements or pass the FunTFBS conservation filter

Targets with a functional binding site (FunTFBS) (60):
LOC104798637, LOC104799018, LOC104799083, LOC104799411, LOC104799814, LOC104800525, LOC104800815, LOC104800816, LOC104802079, LOC104802916, LOC104802917, LOC104803746, LOC104803801, LOC104804182, LOC104804190, LOC104804531, LOC104804544, LOC104804579, LOC104805261, LOC104805689, LOC104806434, LOC104807156, LOC104807260, LOC104807261, LOC104807704,
LOC104807921, LOC104808380, LOC104808571, LOC104810351, LOC104810872, LOC104811288, LOC104811815, LOC104813017, LOC104813036, LOC104813095, LOC104813832, LOC104813949, LOC104814218, LOC104814441, LOC104815190, LOC104815371, LOC104815841, LOC104816550, LOC104816638, LOC104817248, LOC104818146, LOC104819503, LOC104820131, LOC104820283, LOC104820303,
LOC104820584, LOC104821596, LOC104822468, LOC104822712, LOC104824044, LOC104825735, LOC104825845, LOC104826283, LOC104827302, LOC104827513

Targets with a motif in a conserved element (82):
LOC104812423, LOC104815799, LOC104817288, LOC104825950, LOC104799317, LOC104801051, LOC104808771, LOC104823673, LOC104800618, LOC104812032, LOC104802209, LOC104825337, LOC104808251, LOC104799302, LOC104826102, LOC104803724, LOC104812985, LOC104818725, LOC104803911, LOC104807852, LOC104806110, LOC104804442, LOC104805241, LOC104821107, LOC104803444,
LOC104812031, LOC104813039, LOC104806698, LOC104825073, LOC104812878, LOC104808492, LOC104823051, LOC104826302, LOC104825071, LOC104800009, LOC104798331, LOC104823814, LOC104821233, LOC104823169, LOC104822748, LOC104815287, LOC104810544, LOC104806694, LOC104808070, LOC104827582, LOC104824067, LOC104803965, LOC104806370, LOC104801324, LOC104825614,
LOC104821617, LOC104820424, LOC104818580, LOC104802809, LOC104801953, LOC104811509, LOC104801951, LOC104811354, LOC104800712, LOC104826457, LOC104802808, LOC104804067, LOC104816509, LOC104826460, LOC104818391, LOC104800218, LOC104810783, LOC104811620, LOC104812281, LOC104812241, LOC104826394, LOC104825593, LOC104823876, LOC104813861, LOC104803707,
LOC104805176, LOC104811172, LOC104820523, LOC104802832, LOC104821971, LOC104822124, LOC104806825
